Organism: Mohoua ochrocephala. Proteins placed by automatic annotation (unreviewed entries).

Member: N-acylneuraminate cytidylyltransferase (EC 2.7.7.43). Genes: Cmas (MOHOCH_R13773, A0A7K7WZV0)
  an N-acylneuraminate + CTP = a CMP-N-acyl-beta-neuraminate + diphosphate [RHEA:11344]

Pathway: N-acetylneuraminate metabolism (amino-sugar metabolism) in Mohoua ochrocephala.
